One subsystem of 16bestgem Fragilariopsis cylindrus, a genome-scale metabolic model of Fragilariopsis cylindrus: 4 reactions and 13 genes.

1. ferrochelatase
   protoheme + 2 H+ ⇌ Fe2+ + protoporphyrin IX  (cytosol)
   Genes: (FRACYDRAFT_164171) or (FRACYDRAFT_159442) or (FRACYDRAFT_177779)

2. uroporphyrinogen III decarboxylase
   uroporphyrinogen-III + 4 H+ → coproporphyrinogen III + 4 CO2  (cytosol)
   Genes: (FRACYDRAFT_255808 and FRACYDRAFT_216482) or (FRACYDRAFT_268500) or (FRACYDRAFT_209393) or (FRACYDRAFT_205101) or (FRACYDRAFT_268500 and FRACYDRAFT_224546)

3. Coproporphyrinogen:oxygen oxidoreductase(decarboxylating)
   coproporphyrinogen III + dioxygen + 2 H+ → protoporphyrinogen IX + 2 CO2 + 2 H2O  (cytosol)
   Genes: (FRACYDRAFT_267395) or (FRACYDRAFT_240805) or (FRACYDRAFT_267395 and FRACYDRAFT_240805) or (FRACYDRAFT_242067)

4. protoporphyrinogen IX oxidase
   protoporphyrinogen IX + 3 dioxygen → protoporphyrin IX + 3 hydrogen peroxide  (cytosol)
   Genes: FRACYDRAFT_261082

Genes: FRACYDRAFT_164171, FRACYDRAFT_159442, FRACYDRAFT_177779, FRACYDRAFT_261082, FRACYDRAFT_267395, FRACYDRAFT_240805, FRACYDRAFT_242067, FRACYDRAFT_255808, FRACYDRAFT_216482, FRACYDRAFT_268500, FRACYDRAFT_209393, FRACYDRAFT_205101, FRACYDRAFT_224546

Subsystem: heme b biosynthesis I (aerobic)